# Fructose and mannose metabolism - Dactylosporangium sp. AC04546
KEGG pathway dact00051
Organism: Dactylosporangium sp. AC04546 (Prokaryotes > Bacteria > Actinomycetota > Dactylosporangium)
The steps and any description are KEGG's general ones. This genome's genes are matched to them by orthology.
Only part of this genome's gene assignments is listed here.
Class: Metabolism > Carbohydrate metabolism

Reactions:
D-Fructose 6-phosphate <=> D-Mannose 6-phosphate. D-Mannose 6-phosphate <=> D-Fructose 6-phosphate (R00772, EC 5.3.1.8). Catalysed by mannose-6-phosphate isomerase: KZZ52_18115.
D-Fructose 1,6-bisphosphate => D-Fructose 6-phosphate. D-Fructose 1,6-bisphosphate + H2O <=> D-Fructose 6-phosphate + Orthophosphate (R00762, EC 3.1.3.11). Catalysed by fructose-1,6-bisphosphatase II: glpX (KZZ52_05080).
D-Fructose 1-phosphate => D-Fructose 1,6-bisphosphate. ATP + D-Fructose 1-phosphate <=> ADP + D-Fructose 1,6-bisphosphate (R13203, EC 2.7.1.56). Catalysed by 1-phosphofructokinase: pfkB (KZZ52_29075).
1,4-beta-D-Mannan => D-Mannose. 1,4-beta-D-Mannan + (n-1) H2O <=> n D-Mannose (R01332, EC 3.2.1.78). Catalysed by mannan endo-1,4-beta-mannosidase: KZZ52_32235.
L-Rhamnose <=> L-Rhamnulose (R02437, EC 5.3.1.14). Catalysed by L-rhamnose isomerase / sugar isomerase: rhaI (KZZ52_49675).
L-Rhamnulose => L-Rhamnulose 1-phosphate. ATP + L-Rhamnulose <=> ADP + L-Rhamnulose 1-phosphate (R03014, EC 2.7.1.5). Catalysed by rhamnulokinase: KZZ52_49665.
alpha-D-Glucose <=> D-Fructose (R00878, EC 5.3.1.5). Catalysed by xylose isomerase: xylA (KZZ52_08970), xylA (KZZ52_52560).
L-Fucono-1,5-lactone => L-Fuconate. L-Fucono-1,5-lactone + H2O <=> L-Fuconate (R10689, EC 3.1.1.120). Catalysed by L-fucono-1,5-lactonase: KZZ52_34155.
Mannitol => D-Mannitol 1-phosphate. Protein N(pi)-phospho-L-histidine + Mannitol <=> Protein histidine + D-Mannitol 1-phosphate (R02704, EC 2.7.1.197). Catalysed by mannitol PTS system EIIA component: KZZ52_29090.

Modules complete in this genome:
GDP-Man biosynthesis, Fru-6P => GDP-Man (M01000)
